Organism: Dysgonomonas gadei ATCC BAA-286. Proteins placed by automatic annotation (unreviewed entries).

Sub-pathway: formate from pyruvate
Step 1 of 1: formate C-acetyltransferase (EC 2.3.1.54). Genes: HMPREF9455_01438 (F5IWH1)
  formate + acetyl-CoA = pyruvate + CoA [RHEA:11844]

Pathway: pyruvate fermentation (fermentation) in Dysgonomonas gadei ATCC BAA-286.
